Pyruvate metabolism in Desulfovibrio ferrireducens DSM 16995
Subsystem of EMBL GEMs Desulfovibrio ferrireducens DSM 16995, a genome-scale metabolic model of Desulfovibrio ferrireducens DSM 16995. It holds 8 reactions and 13 genes.
The model file names no subsystems; reactions are grouped by the subsystem or pathway that their identifiers have in BiGG, VMH, KEGG or MetaCyc, so a group may be only a fragment of its pathway.

reaction | equation | compartment | EC | gene rule | PMID
Acetate kinase | Acetate + ATP ⇌ Acetyl phosphate + ADP | cytosol | 2.7.2.15 | WP_092160779.1 or WP_092161363.1 | -
Phosphotransacetylase | Acetyl-CoA + Phosphate ⇌ Acetyl phosphate + Coenzyme A | cytosol | 2.3.1.8 | WP_092159965.1 or WP_092160777.1 | -
Acetyl-CoA synthetase | Acetate + ATP + Coenzyme A → Acetyl-CoA + AMP + Diphosphate | cytosol | 6.2.1.1 | WP_092161992.1 | -
Alcohol dehydrogenase (ethanol) | Ethanol + Nicotinamide adenine dinucleotide ⇌ Acetaldehyde + H+ + Nicotinamide adenine dinucleotide - reduced | cytosol | 1.1.1.71 | WP_092157468.1 or WP_092160853.1 | -
D-lactate dehydrogenase | D-Lactate + Nicotinamide adenine dinucleotide ⇌ H+ + Nicotinamide adenine dinucleotide - reduced + Pyruvate | cytosol | 1.1.1.28 | - | -
Pyruvate formate lyase | Coenzyme A + Pyruvate → Acetyl-CoA + Formate | cytosol | 2.3.1.54 | (WP_092158742.1 and WP_092161728.1) or (WP_092162883.1 and WP_092162884.1) | -
Pyruvate decarboxylase | H+ + Pyruvate → Acetaldehyde + CO2 | cytosol | 4.1.1.1 | WP_092159494.1 | -
Oxaloacetate decarboxylase | H+ + Oxaloacetate → CO2 + Pyruvate | cytosol | 4.1.1.3 | WP_092160234.1 | -

Genes: WP_092160779.1, WP_092161363.1, WP_092161992.1, WP_092157468.1, WP_092160853.1, WP_092160234.1, WP_092158742.1, WP_092161728.1, WP_092162883.1, WP_092162884.1, WP_092159965.1, WP_092160777.1, WP_092159494.1